Pathway: Efferocytosis - Myxocyprinus asiaticus (Chinese sucker)
KEGG pathway masi04148
Organism: Myxocyprinus asiaticus (Chinese sucker) (Eukaryotes > Animals > Fishes > Cypriniformes)
Derived from the reference map by orthology, which does not show that the pathway is active here.
Class: Cellular Processes > Transport and catabolism

Interactions and regulation (reference wiring, genes placed by orthology):
- Key: -> activation, -| inhibition, => induced expression, =| repressed expression, --- binding, -+- dissociation, ..> indirect effect, -/- lost interaction, ... state change.
- casp3b group (casp3b, casp3a, 127413339 [CASP3], 127444697 [CASP3]) -> 127419490 [XKR4_6_7]/127420117 [XKR4_6_7]/127442363 [XKR4_6_7]
- casp3b group -| atp11a group (atp11a, 127412608 [DRS2], 127417775 [DRS2], 127431439 [DRS2], 127434415 [DRS2], 127413247 [ATP11], 127417767 [ATP11], 127438127 [ATP11], 127438668 [ATP11], 127445524 [ATP11])
- 127419490 [XKR4_6_7]/127420117 [XKR4_6_7]/127442363 [XKR4_6_7] --- 127437973 [BSG]/127439196 [BSG]
- 127419490 [XKR4_6_7]/127420117 [XKR4_6_7]/127442363 [XKR4_6_7] ... Phosphatidylserine
- Phosphatidylserine --- mfge8b group (mfge8b, mfge8a, 127409785 [MFGE8], 127436014 [MFGE8]); adgrb1a group (adgrb1a, 127421213 [ADGRB1], 127425093 [ADGRB1], 127452922 [ADGRB1]); 127429113 [HAVCR1]; stab2
- mfge8b group --- 127447179 [ITGAV]/127447863 [ITGAV]
- 127447179 [ITGAV]/127447863 [ITGAV] --- itgb3b group (itgb3b, itgb3a, 127426854 [ITGB3], 127451254 [ITGB3], 127448308 [ITGB5])
- itgb3b group --- ptk2aa group (ptk2aa, ptk2ab, 127420662 [PTK2], 127454507 [PTK2])
- ptk2aa group phosphorylates 127455954 [BCAR1]
- 127455954 [BCAR1] --- crk group (crk, 127428888 [CRK], 127430284 [CRK], 127430741 [CRK])
- 127429113 [HAVCR1] -> rac1a group (rac1a, 127422926 [RAC1], 127450419 [RAC1], 127452180 [RAC1])
- rac1a group -> abca1b group (abca1b, abca7, 127417585 [ABCA1], 127443777 [ABCA1], 127444698 [ABCA1])
- stab2 --- gulp1b/gulp1a
- gulp1b/gulp1a -> rac1a group
- atp11a group --- cdc50ab/127455108 [TMEM30]
- atp11a group ... Phosphatidylserine
- ATP --- p2ry12 group (p2ry12, 127416921 [P2RY2], 127416922 [P2RY2], 127455831 [P2RY2], 127455832 [P2RY2], 127416924 [P2RY6], 127456040 [P2RY6])
- UTP --- p2ry12 group
- Sphingosine 1-phosphate --- 127438599 [S1PR1]/127438629 [S1PR1]
- 127438599 [S1PR1]/127438629 [S1PR1] -> nfatc1 group (nfatc1, nfatc4, 127418752 [NFATC2], 127419983 [NFATC2], 127446541 [NFATC2], 127448955 [NFATC2], 127425076 [NFATC1], 127452525 [NFATC1], 127453811 [NFATC1], 127416131 [NFATC3], 127436285 [NFATC3], 127437451 [NFATC3], 127444647 [NFATC3], 127442571 [NFATC4])
- nfatc1 group => hif1ab group (hif1ab, 127412159 [HIF1A], 127414184 [HIF1A], 127416406 [HIF1A], 127422553 [HIF1A], 127430261 [HIF1A], 127452621 [ARNT], 127454380 [ARNT])
- 127409861 [THBS1]/127416379 [THBS1] --- 127435414 [CD36]/127436817 [CD36]
- 127435414 [CD36]/127436817 [CD36] -> map2k2b group (map2k2b, 127417241 [MAP2K1], 127456003 [MAP2K1], 127438106 [MAP2K2], 127439045 [MAP2K2]) (indirect effect)
- map2k2b group phosphorylates mapk1 group (mapk1, 127439682 [ERK], 127450482 [ERK], 127451450 [ERK])
- mapk1 group => ptgs2b/127442703 [PTGS2]; atp2a1l group (atp2a1l, 127415148 [ATP2A], 127422028 [ATP2A], 127423919 [ATP2A], 127428937 [ATP2A], 127431077 [ATP2A], 127438173 [ATP2A], si:dkey-28b4.8, 127444562 [ATP2A], 127450553 [ATP2A], 127451456 [ATP2A]) (indirect effect)
- ptgs2b/127442703 [PTGS2] -> Prostaglandin E2 (indirect effect)
- Prostaglandin E2 -> ptger2b group (ptger2b, ptger4a, ptger4c, 127411196 [PTGER2], 127416247 [PTGER2], 127455307 [PTGER2], 127434999 [PTGER4], 127442696 [PTGER4])
- ptger2b group -> creb1a group (creb1a, 127444317 [CREB1], 127447134 [CREB1], 127448300 [CREB1]) (indirect effect)
- creb1a group => 127422282 [TGFB1] group (127422282 [TGFB1], 127428507 [TGFB1], 127429503 [TGFB1], 127430733 [TGFB1])
- atp2a1l group -| camk2d1 group (camk2d1, camk2b1, 127412494 [CAMK2], 127414196 [CAMK2], 127419600 [CAMK2], 127422841 [CAMK2], 127426935 [CAMK2], 127429136 [CAMK2], 127430666 [CAMK2], 127432576 [CAMK2], 127433900 [CAMK2], 127443398 [CAMK2], 127445284 [CAMK2], 127454165 [CAMK2]) (indirect effect)
- camk2d1 group phosphorylates mapk14a group (mapk14a, mapk13, 127417380 [P38], 127419114 [P38], zgc:171775, 127423814 [P38], 127423933 [P38], 127426324 [P38], 127428240 [P38], 127435026 [P38], 127435027 [P38], 127436558 [P38], 127436559 [P38], 127455912 [P38])
- mapk14a group phosphorylates mapkapk2b/mapkapk2a/127428287 [MAPKAPK2]
- mapkapk2b/mapkapk2a/127428287 [MAPKAPK2] ... alox5a group (alox5a, 127412305 [ALOX5], 127420989 [ALOX5], 127420992 [ALOX5]) (phosphorylation)
- ano5a group (ano5a, ano5b, ano7, ano9b, 127435173 [ANO6], 127436510 [ANO6], 127436323 [ANO3], 127437228 [ANO3], 127436287 [ANO5], 127454826 [ANO5], 127418991 [ANO7], 127421988 [ANO7], 127411593 [ANO9], 127437229 [ANO9]) ... Phosphatidylserine
- calr3a group (calr3a, 127415257 [CALR], 127424408 [CALR], 127438503 [CALR], 127441445 [CALR], 127442682 [CALR]) --- lrp1aa/127419517 [LRP1]/127419590 [LRP1]; c1qa
- c1qa --- lrp1aa/127419517 [LRP1]/127419590 [LRP1]; scarf1/127430089 [SCARF1]
- lrp1aa/127419517 [LRP1]/127419590 [LRP1] --- gulp1b/gulp1a
- scarf1/127430089 [SCARF1] --- gulp1b/gulp1a
- pecam1b/pecam1a --- pecam1b/pecam1a
- pecam1b/pecam1a -> ptpn6/127453922 [PTPN6]
- adam9a group (adam9a, adam9b, 127410155 [ADAM17], 127411257 [ADAM17], 127416487 [ADAM17], 127455512 [ADAM17], 127409612 [ADAM10], 127436233 [ADAM10], 127437623 [ADAM10], si:ch1073-396h14.1, 127447476 [ADAM10], 127414638 [ADAM9]) -| mertka/127413524 [MERTK]
- mertka/127413524 [MERTK] -> mapk1 group (indirect effect)
- megf10 group (megf10, 127417252 [MEGF10_11], 127433362 [MEGF10_11], 127455990 [MEGF10_11]) --- c1qa; gulp1b/gulp1a
- jak2a/127438542 [JAK2] phosphorylates mapk1 group
- mapk1 group -> 127414935 [CEBPB]/127424262 [CEBPB]
- 127414935 [CEBPB]/127424262 [CEBPB] => 127425947 [NR1C3]/127427834 [NR1C3]
- 127425947 [NR1C3]/127427834 [NR1C3] --- rxrab group (rxrab, 127428944 [RXRA], 127431085 [RXRA], 127440105 [RXRA], 127441047 [RXRA], 127442408 [RXRA])
- 127425947 [NR1C3]/127427834 [NR1C3] => mertka/127413524 [MERTK]; mfge8b group; 127435414 [CD36]/127436817 [CD36]
- rab5aa group (rab5aa, 127424906 [RAB5A], 127453220 [RAB5A], 127454174 [RAB5A], 127447146 [RAB5B], 127448130 [RAB5B], 127450506 [RAB5C], 127451136 [RAB5C]) --- tgfbrap1 group (tgfbrap1, vps8, si:ch211-266g18.9, 127446615 [VPS3], 127416459 [VPS18])
- S-Adenosyl-L-methionine -> 127409611 [DNMT3] group (127409611 [DNMT3], 127411308 [DNMT3], 127415640 [DNMT3], 127455032 [DNMT3])
- 127409611 [DNMT3] group -| dusp16 group (dusp16, 127415101 [DUSP2S], 127424640 [DUSP2S], 127425967 [DUSP2S], 127428180 [DUSP2S], 127429178 [DUSP2S], 127430755 [DUSP2S], 127436188 [DUSP2S], 127437630 [DUSP2S], 127438365 [DUSP2S], 127438951 [DUSP2S]) (indirect effect)
- dusp16 group -| mapk1 group
- NAD+ -> 127411932 [SIRT1]/127414368 [SIRT1]
- 127411932 [SIRT1]/127414368 [SIRT1] -> pbx1a group (pbx1a, 127442439 [PBX1], 127445906 [PBX1], 127448679 [PBX1])
- pbx1a group => 127426161 [IL10]
- 127415052 [PQLC2]/127423936 [PQLC2] ... L-Arginine
- 127416459 [VPS18] --- 127414841 [RAB7A] group (127414841 [RAB7A], 127423981 [RAB7A], si:dkey-13a21.4, 127426289 [RAB7A], 127428073 [RAB7A], 127432850 [RAB7A], 127433761 [RAB7A])
- lipf/127423444 [LIPA] -> 127446661 [NR1H3]/127455588 [NR1H3]; pparda group (pparda, 127414985 [NR1C2], 127423822 [NR1C2], 127438388 [NR1C2], 127425947 [NR1C3], 127427834 [NR1C3])
- 127446661 [NR1H3]/127455588 [NR1H3] => abca1b group; 127422282 [TGFB1] group
- 127435750 [LYPLA3]/127437790 [LYPLA3] -> pparda group

Genes:
- uqcrfs1 (127410003): cytochrome b-c1 complex subunit Rieske, mitochondrial [K00411; EC 7.1.1.8]
- 127417288: cytochrome b-c1 complex subunit Rieske, mitochondrial-like [K00411; EC 7.1.1.8]
- 127446204: cytochrome b-c1 complex subunit Rieske, mitochondrial-like [K00411; EC 7.1.1.8]
- 127412305: polyunsaturated fatty acid 5-lipoxygenase-like [K00461; EC 1.13.11.34]
- alox5a (127413837): polyunsaturated fatty acid 5-lipoxygenase [K00461; EC 1.13.11.34]
- 127420989: polyunsaturated fatty acid 5-lipoxygenase-like [K00461; EC 1.13.11.34]
- 127420992: polyunsaturated fatty acid 5-lipoxygenase-like [K00461; EC 1.13.11.34]
- 127423444: lysosomal acid lipase/cholesteryl ester hydrolase-like [K01052; EC 3.1.1.13]
- lipf (127427186): gastric triacylglycerol lipase [K01052; EC 3.1.1.13]
- 127453477: caspase a-like [K01370; EC 3.4.22.36]
- 127454625: caspase a-like [K01370; EC 3.4.22.36]
- arg2 (127412076): arginase-2, mitochondrial [K01476; EC 3.5.3.1]
- 127413996: arginase-2, mitochondrial-like [K01476; EC 3.5.3.1]
- arg1 (127427136): arginase-1 [K01476; EC 3.5.3.1]
- 127410961: ornithine decarboxylase-like [K01581; EC 4.1.1.17]
- odc1 (127455378): ornithine decarboxylase [K01581; EC 4.1.1.17]
- 127413339: caspase-7-like isoform X1 [K02187; EC 3.4.22.56]
- casp3b (127418172): caspase-3b isoform X1 [K02187; EC 3.4.22.56]
- casp3a (127444133): caspase-3a [K02187; EC 3.4.22.56]
- 127444697: caspase-3-like [K02187; EC 3.4.22.56]
- 127422279: pannexin-1-like [K03443]
- panx1a (127429500): pannexin-1a [K03443]
- 127435125: pannexin-1-like [K03443]
- c1qa (127430508): complement C1q subcomponent subunit A [K03986]
- ptger2b (127410142): prostaglandin E receptor 2b subtype EP2 [K04259]
- 127411196: prostaglandin E2 receptor EP2 subtype-like [K04259]
- 127416247: prostaglandin E2 receptor EP2 subtype-like [K04259]
- 127455307: prostaglandin E2 receptor EP2 subtype-like [K04259]
- ptger4a (127414568): prostaglandin E receptor 4 (subtype EP4) a [K04261]
- 127434999: prostaglandin E2 receptor EP4 subtype-like [K04261]
- ptger4c (127441402): prostaglandin E receptor 4 (subtype EP4) c [K04261]
- 127442696: prostaglandin E2 receptor EP4 subtype-like [K04261]
- 127416921: P2Y purinoceptor 2-like [K04269]
- 127416922: P2Y purinoceptor 2-like [K04269]
- 127455831: P2Y purinoceptor 2-like [K04269]
- 127455832: P2Y purinoceptor 2-like [K04269]
- 127416924: P2Y purinoceptor 3-like [K04272]
- 127456040: P2Y purinoceptor 3 [K04272]
- 127438599: sphingosine 1-phosphate receptor 1 [K04288]
- 127438629: sphingosine 1-phosphate receptor 1-like [K04288]
- p2ry12 (127429811): P2Y purinoceptor 12 [K04298]
- 127417241: dual specificity mitogen-activated protein kinase kinase 1 isoform X1 [K04368; EC 2.7.12.2]
- 127456003: dual specificity mitogen-activated protein kinase kinase 1-like [K04368; EC 2.7.12.2]
- 127438106: dual specificity mitogen-activated protein kinase kinase 2 [K04369; EC 2.7.12.2]
- 127439045: dual specificity mitogen-activated protein kinase kinase 2-like [K04369; EC 2.7.12.2]
- map2k2b (127441351): dual specificity mitogen-activated protein kinase kinase 2b isoform X1 [K04369; EC 2.7.12.2]
- mapk1 (127430464): mitogen-activated protein kinase 1 [K04371; EC 2.7.11.24]
- 127439682: mitogen-activated protein kinase 1 [K04371; EC 2.7.11.24]
- 127450482: mitogen-activated protein kinase 1-like [K04371; EC 2.7.11.24]
- 127451450: mitogen-activated protein kinase 1-like [K04371; EC 2.7.11.24]
- 127422926: ras-related C3 botulinum toxin substrate 1 [K04392]
- rac1a (127426846): ras-related C3 botulinum toxin substrate 1 [K04392]
- 127450419: ras-related C3 botulinum toxin substrate 1-like isoform X1 [K04392]
- 127452180: ras-related C3 botulinum toxin substrate 1-like [K04392]
- casp7 (127422964): caspase-7 [K04397; EC 3.4.22.60]
- 127426898: caspase-7-like [K04397; EC 3.4.22.60]
- casp21 (127428706): caspase 21, apoptosis-related cysteine peptidase [K04397; EC 3.4.22.60]
- 127430790: caspase-7-like [K04397; EC 3.4.22.60]
- crk (127422331): C-crk adapter molecule crk [K04438]
- 127428888: C-crk adapter molecule crk [K04438]
- 127430284: C-crk adapter molecule crk [K04438]
- 127430741: C-crk adapter molecule crk [K04438]
- mapk14a (127414456): mitogen-activated protein kinase 14A isoform X1 [K04441; EC 2.7.11.24]
- mapk13 (127415044): mitogen-activated protein kinase 13 [K04441; EC 2.7.11.24]
- 127417380: mitogen-activated protein kinase 12-like isoform X1 [K04441; EC 2.7.11.24]
- 127419114: mitogen-activated protein kinase 14A-like isoform X1 [K04441; EC 2.7.11.24]
- zgc:171775 (127420239): STKc_p38 domain-containing protein isoform X1 [K04441; EC 2.7.11.24]
- 127423814: mitogen-activated protein kinase 14A isoform X1 [K04441; EC 2.7.11.24]
- 127423933: mitogen-activated protein kinase 13-like [K04441; EC 2.7.11.24]
- 127426324: mitogen-activated protein kinase 14B isoform X1 [K04441; EC 2.7.11.24]
- 127428240: mitogen-activated protein kinase 14B-like isoform X1 [K04441; EC 2.7.11.24]
- 127435026: mitogen-activated protein kinase 12-like isoform X1 [K04441; EC 2.7.11.24]
- 127435027: mitogen-activated protein kinase 11-like [K04441; EC 2.7.11.24]
- 127436558: mitogen-activated protein kinase 12-like isoform X1 [K04441; EC 2.7.11.24]
- 127436559: mitogen-activated protein kinase 11-like isoform X1 [K04441; EC 2.7.11.24]
- 127455912: mitogen-activated protein kinase 12 [K04441; EC 2.7.11.24]
- mapkapk2b (127424549): MAP kinase-activated protein kinase 2b isoform X1 [K04443; EC 2.7.11.1]
- mapkapk2a (127426150): MAP kinase-activated protein kinase 2 [K04443; EC 2.7.11.1]
- 127428287: MAP kinase-activated protein kinase 2-like isoform X1 [K04443; EC 2.7.11.1]
- nfatc1 (127421404): nuclear factor of activated T-cells, cytoplasmic 1 [K04446]
- 127425076: nuclear factor of activated T-cells, cytoplasmic 1-like [K04446]
- 127452525: nuclear factor of activated T-cells, cytoplasmic 1-like isoform X1 [K04446]
- 127453811: nuclear factor of activated T-cells, cytoplasmic 1-like [K04446]
- jak2a (127428534): tyrosine-protein kinase JAK2a isoform X1 [K04447; EC 2.7.10.2]
- 127438542: tyrosine-protein kinase JAK2-like [K04447; EC 2.7.10.2]
- 127415101: dual specificity protein phosphatase 2-like [K04459; EC 3.1.3.16, 3.1.3.48]
- 127424640: dual specificity protein phosphatase 2-like [K04459; EC 3.1.3.16, 3.1.3.48]
- 127425967: dual specificity protein phosphatase 7-like [K04459; EC 3.1.3.16, 3.1.3.48]
- 127428180: dual specificity protein phosphatase 7-like [K04459; EC 3.1.3.16, 3.1.3.48]
- 127429178: dual specificity protein phosphatase 4-like [K04459; EC 3.1.3.16, 3.1.3.48]
- 127430755: dual specificity protein phosphatase 4-like [K04459; EC 3.1.3.16, 3.1.3.48]
- 127436188: dual specificity protein phosphatase 8-like isoform X1 [K04459; EC 3.1.3.16, 3.1.3.48]
- dusp16 (127436436): dual specificity protein phosphatase 16 [K04459; EC 3.1.3.16, 3.1.3.48]
- 127437630: dual specificity protein phosphatase 8-like isoform X1 [K04459; EC 3.1.3.16, 3.1.3.48]
- 127438365: dual specificity protein phosphatase 5-like [K04459; EC 3.1.3.16, 3.1.3.48]
- 127438951: dual specificity protein phosphatase 5-like [K04459; EC 3.1.3.16, 3.1.3.48]
- 127414985: peroxisome proliferator-activated receptor delta-like [K04504]
- 127423822: peroxisome proliferator-activated receptor delta-like [K04504]
- 127438388: peroxisome proliferator-activated receptor delta-like isoform X1 [K04504]
- pparda (127439130): peroxisome proliferator-activated receptor delta isoform X1 [K04504]
- 127412494: calcium/calmodulin-dependent protein kinase type II subunit gamma-like isoform X1 [K04515; EC 2.7.11.17]
- 127414196: calcium/calmodulin-dependent protein kinase type II subunit gamma-like isoform X1 [K04515; EC 2.7.11.17]
- 127419600: calcium/calmodulin-dependent protein kinase type II subunit gamma-like isoform X1 [K04515; EC 2.7.11.17]
- 127422841: calcium/calmodulin-dependent protein kinase type II subunit gamma-like isoform X1 [K04515; EC 2.7.11.17]
- camk2d1 (127426527): calcium/calmodulin-dependent protein kinase type II delta 1 chain isoform X1 [K04515; EC 2.7.11.17]
- 127426935: calcium/calmodulin-dependent protein kinase type II subunit gamma-like isoform X1 [K04515; EC 2.7.11.17]
- 127429136: calcium/calmodulin-dependent protein kinase type II subunit alpha isoform X1 [K04515; EC 2.7.11.17]
- 127430666: calcium/calmodulin-dependent protein kinase type II subunit alpha-like isoform X1 [K04515; EC 2.7.11.17]
- 127432576: calcium/calmodulin-dependent protein kinase type II subunit beta-like isoform X1 [K04515; EC 2.7.11.17]
- camk2b1 (127432635): calcium/calmodulin-dependent protein kinase (CaM kinase) II beta 1 isoform X1 [K04515; EC 2.7.11.17]
- 127433900: calcium/calmodulin-dependent protein kinase type II subunit beta isoform X1 [K04515; EC 2.7.11.17]
- 127443398: calcium/calmodulin-dependent protein kinase type II delta 2 chain-like isoform X1 [K04515; EC 2.7.11.17]
- 127445284: calcium/calmodulin-dependent protein kinase type II delta 2 chain isoform X1 [K04515; EC 2.7.11.17]
- 127454165: calcium/calmodulin-dependent protein kinase type II delta 1 chain isoform X1 [K04515; EC 2.7.11.17]
- 127419517: low-density lipoprotein receptor-related protein 1-like [K04550]
- 127419590: low-density lipoprotein receptor-related protein 1-like [K04550]
- lrp1aa (127428295): low-density lipoprotein receptor-related protein 1 [K04550]
- 127421213: adhesion G protein-coupled receptor B1-like [K04596]
- 127425093: adhesion G protein-coupled receptor B1-like [K04596]
- 127452922: adhesion G protein-coupled receptor B1-like isoform X1 [K04596]
- adgrb1a (127454228): adhesion G protein-coupled receptor B1 isoform X1 [K04596]
- 127449851: sphingosine kinase 1-like isoform X1 [K04718; EC 2.7.1.91]
- 127451663: sphingosine kinase 1-like [K04718; EC 2.7.1.91]
- 127453296: sphingosine kinase 2-like [K04718; EC 2.7.1.91]
- sphk2 (127453622): sphingosine kinase 2 [K04718; EC 2.7.1.91]
- 127422256: tyrosine-protein kinase receptor UFO-like [K05115; EC 2.7.10.1]
- 127429793: tyrosine-protein kinase receptor UFO-like [K05115; EC 2.7.10.1]
- tyro3 (127410851): tyrosine-protein kinase receptor TYRO3 isoform X1 [K05116; EC 2.7.10.1]
- 127455492: tyrosine-protein kinase receptor TYRO3-like [K05116; EC 2.7.10.1]
- mertka (127411925): tyrosine-protein kinase Mer [K05117; EC 2.7.10.1]
- 127413524: tyrosine-protein kinase Mer-like isoform X1 [K05117; EC 2.7.10.1]
- 127426161: interleukin-10-like [K05443]
- abca1b (127412709): phospholipid-transporting ATPase ABCA1b isoform X1 [K05641]
- 127417585: phospholipid-transporting ATPase ABCA1-like [K05641]
- abca7 (127426586): phospholipid-transporting ATPase ABCA1 isoform X1 [K05641]
- 127443777: phospholipid-transporting ATPase ABCA1-like isoform X1 [K05641]
- 127444698: phospholipid-transporting ATPase ABCA1-like isoform X1 [K05641]
- ptpn6 (127452822): tyrosine-protein phosphatase non-receptor type 6 [K05697; EC 3.1.3.48]
- 127453922: tyrosine-protein phosphatase non-receptor type 6-like isoform X1 [K05697; EC 3.1.3.48]
- 127420662: focal adhesion kinase 1-like isoform X1 [K05725; EC 2.7.10.2]
- ptk2aa (127425225): protein tyrosine kinase 2aa isoform X1 [K05725; EC 2.7.10.2]
- ptk2ab (127452819): focal adhesion kinase 1 isoform X1 [K05725; EC 2.7.10.2]
- 127454507: focal adhesion kinase 1-like isoform X1 [K05725; EC 2.7.10.2]
- 127455954: breast cancer anti-estrogen resistance protein 1-like isoform X1 [K05726]
- 127415148: sarcoplasmic/endoplasmic reticulum calcium ATPase 2-like isoform X1 [K05853; EC 7.2.2.10]
- 127422028: sarcoplasmic/endoplasmic reticulum calcium ATPase 3-like isoform X1 [K05853; EC 7.2.2.10]
- atp2a1l (127422991): ATPase sarcoplasmic/endoplasmic reticulum Ca2+ transporting 1, like [K05853; EC 7.2.2.10]
- 127423919: sarcoplasmic/endoplasmic reticulum calcium ATPase 2-like [K05853; EC 7.2.2.10]
- 127428937: sarcoplasmic/endoplasmic reticulum calcium ATPase 2-like [K05853; EC 7.2.2.10]
- 127431077: sarcoplasmic/endoplasmic reticulum calcium ATPase 2 isoform X1 [K05853; EC 7.2.2.10]
- 127438173: sarcoplasmic/endoplasmic reticulum calcium ATPase 1-like isoform X1 [K05853; EC 7.2.2.10]
- si:dkey-28b4.8 (127444023): sarcoplasmic/endoplasmic reticulum calcium ATPase 2 [K05853; EC 7.2.2.10]
- 127444562: sarcoplasmic/endoplasmic reticulum calcium ATPase 2-like [K05853; EC 7.2.2.10]
- 127450553: sarcoplasmic/endoplasmic reticulum calcium ATPase 1-like isoform X1 [K05853; EC 7.2.2.10]
- 127451456: sarcoplasmic/endoplasmic reticulum calcium ATPase 1-like isoform X1 [K05853; EC 7.2.2.10]
- 127444317: cyclic AMP-responsive element-binding protein 1-like [K05870]
- creb1a (127444848): cyclic AMP-responsive element-binding protein 1a [K05870]
- 127447134: cyclic AMP-responsive element-binding protein 1 [K05870]
- 127448300: cyclic AMP-responsive element-binding protein 1-like isoform X1 [K05870]
- 127410155: disintegrin and metalloproteinase domain-containing protein 17-like isoform X1 [K06059; EC 3.4.24.86]
- 127411257: disintegrin and metalloproteinase domain-containing protein 17-like isoform X1 [K06059; EC 3.4.24.86]
- 127416487: disintegrin and metalloproteinase domain-containing protein 17-like [K06059; EC 3.4.24.86]
- 127455512: disintegrin and metalloproteinase domain-containing protein 17-like isoform X1 [K06059; EC 3.4.24.86]
- 127435750: phospholipase A2 group XV-like [K06129; EC 3.1.1.5]
- 127437790: phospholipase A2 group XV-like [K06129; EC 3.1.1.5]
- 127435414: platelet glycoprotein 4-like [K06259]
- 127436817: platelet glycoprotein 4-like isoform X1 [K06259]
- pecam1b (127449000): platelet endothelial cell adhesion molecule isoform X1 [K06471]
- pecam1a (127451610): platelet endothelial cell adhesion molecule isoform X1 [K06471]
- 127447179: integrin alpha-V-like isoform X1 [K06487]
- 127447863: integrin alpha-V-like [K06487]
- itgb3b (127423588): integrin beta-3b [K06493]
- 127426854: integrin beta-3-like isoform X1 [K06493]
- itgb3a (127451251): integrin beta-3a [K06493]
- 127451254: integrin beta-3-like [K06493]
- 127437973: basigin-like isoform X1 [K06535]
- 127439196: basigin-like isoform X1 [K06535]
- 127448308: integrin beta-5-like [K06588]
- 127409612: disintegrin and metalloproteinase domain-containing protein 10-like [K06704; EC 3.4.24.81]
- 127436233: disintegrin and metalloproteinase domain-containing protein 10-like [K06704; EC 3.4.24.81]
- 127437623: disintegrin and metalloproteinase domain-containing protein 10-like [K06704; EC 3.4.24.81]
- si:ch1073-396h14.1 (127439042): disintegrin and metalloproteinase domain-containing protein 10 [K06704; EC 3.4.24.81]
- 127447476: disintegrin and metalloproteinase domain-containing protein 10-like isoform X1 [K06704; EC 3.4.24.81]
- 127414638: disintegrin and metalloproteinase domain-containing protein 9-like isoform X1 [K06834; EC 3.4.24.-]
- adam9a (127424531): disintegrin and metalloproteinase domain-containing protein 9 isoform X1 [K06834; EC 3.4.24.-]
- adam9b (127427104): disintegrin and metalloproteinase domain-containing protein 9 [K06834; EC 3.4.24.-]
- 127418998: tyrosine-protein phosphatase non-receptor type 11-like isoform X1 [K07293; EC 3.1.3.48]
- ptpn11b (127419692): tyrosine-protein phosphatase non-receptor type 11b isoform X1 [K07293; EC 3.1.3.48]
- 127432581: tyrosine-protein phosphatase non-receptor type 11 isoform X1 [K07293; EC 3.1.3.48]
- 127433684: tyrosine-protein phosphatase non-receptor type 11-like [K07293; EC 3.1.3.48]
- slc2a1c (127411232): solute carrier family 2, facilitated glucose transporter member 1 [K07299]
- 127419002: solute carrier family 2, facilitated glucose transporter member 1-like [K07299]
- 127419685: solute carrier family 2, facilitated glucose transporter member 1-like isoform X1 [K07299]
- 127446250: solute carrier family 2, facilitated glucose transporter member 1-like isoform X1 [K07299]
- 127448743: solute carrier family 2, facilitated glucose transporter member 1-like [K07299]
- rab14 (127419495): ras-related protein Rab-14 [K07881]
- 127422886: ras-related protein Rab-14-like [K07881]
- 127436165: ras-related protein Rab-14 [K07881]
- 127440214: ras-related protein Rab-14-like [K07881]
- rab5aa (127421416): RAB5A, member RAS oncogene family, a [K07887]
- 127424906: ras-related protein Rab-5A-like [K07887]
- 127453220: ras-related protein Rab-5A-like [K07887]
- 127454174: ras-related protein Rab-5A-like [K07887]
- 127447146: ras-related protein Rab-5B-like [K07888]
- 127448130: ras-related protein Rab-5B-like [K07888]
- 127450506: ras-related protein Rab-5C [K07889]
- 127451136: ras-related protein Rab-5C-like [K07889]
- 127414841: ras-related protein rab7-like [K07897; EC 3.6.5.2]
- 127423981: ras-related protein Rab-7a-like [K07897; EC 3.6.5.2]
- si:dkey-13a21.4 (127425839): ras-related protein Rab-7a isoform X1 [K07897; EC 3.6.5.2]
- 127426289: ras-related protein rab7 [K07897; EC 3.6.5.2]
- 127428073: ras-related protein rab7-like [K07897; EC 3.6.5.2]
- 127432850: ras-related protein rab7-like [K07897; EC 3.6.5.2]
- 127433761: ras-related protein rab7-like [K07897; EC 3.6.5.2]
- 127415257: calreticulin-like isoform X1 [K08057]
- 127424408: calreticulin-like [K08057]
- 127438503: calreticulin-like [K08057]
- calr3a (127438825): calreticulin 3a [K08057]
- 127441445: calreticulin-like [K08057]
- 127442682: calreticulin-like [K08057]
- 127414465: monocarboxylate transporter 1-like [K08179]
- 127424122: monocarboxylate transporter 1-like [K08179]
- 127445949: monocarboxylate transporter 1-like isoform X1 [K08179]
- 127449351: monocarboxylate transporter 1-like [K08179]
- hif1ab (127409787): hypoxia inducible factor 1 subunit alpha b [K08268]
- 127412159: hypoxia-inducible factor 1-alpha-like isoform X1 [K08268]
- 127414184: hypoxia-inducible factor 1-alpha-like isoform X1 [K08268]
- 127416406: hypoxia-inducible factor 1-alpha-like isoform X1 [K08268]
- 127422553: hypoxia-inducible factor 1-alpha-like isoform X1 [K08268]
- 127430261: hypoxia-inducible factor 1-alpha-like isoform X1 [K08268]
- 127455348: probable G-protein coupled receptor 132 [K08426]
- rxrab (127417666): retinoic acid receptor RXR-alpha-B isoform X1 [K08524]
- 127428944: retinoic acid receptor RXR-alpha-A-like isoform X1 [K08524]
- 127431085: retinoic acid receptor RXR-alpha-A isoform X1 [K08524]
- 127440105: retinoic acid receptor RXR-alpha-B isoform X1 [K08524]
- 127441047: retinoic acid receptor RXR-gamma-A isoform X1 [K08524]
- 127442408: retinoic acid receptor RXR-gamma-A-like [K08524]
- 127425947: peroxisome proliferator-activated receptor gamma-like isoform X1 [K08530]
- 127427834: peroxisome proliferator-activated receptor gamma-like [K08530]
- 127446661: oxysterols receptor LXR-alpha-like isoform X1 [K08536]
- 127455588: oxysterols receptor LXR-alpha-like isoform X1 [K08536]
- 127416678: carnitine O-palmitoyltransferase 1, liver isoform-like [K08765; EC 2.3.1.21]
- 127431546: carnitine O-palmitoyltransferase 1, liver isoform-like isoform X1 [K08765; EC 2.3.1.21]
- 127434422: carnitine O-palmitoyltransferase 1, liver isoform isoform X1 [K08765; EC 2.3.1.21]
- 127435967: carnitine O-palmitoyltransferase 1, liver isoform-like isoform X1 [K08765; EC 2.3.1.21]
- 127437839: carnitine O-palmitoyltransferase 1, liver isoform-like [K08765; EC 2.3.1.21]
- cpt1aa (127443390): carnitine palmitoyltransferase 1Aa (liver) [K08765; EC 2.3.1.21]
- 127450689: carnitine O-palmitoyltransferase 1, liver isoform-like [K08765; EC 2.3.1.21]
- cpt1a2b (127451673): carnitine O-palmitoyltransferase 1, liver isoform isoform X1 [K08765; EC 2.3.1.21]
- 127454732: carnitine O-palmitoyltransferase 1, liver isoform-like isoform X1 [K08765; EC 2.3.1.21]
- 127455876: carnitine O-palmitoyltransferase 1, liver isoform-like [K08765; EC 2.3.1.21]
- 127452621: aryl hydrocarbon receptor nuclear translocator-like isoform X1 [K09097]
- 127454380: aryl hydrocarbon receptor nuclear translocator-like isoform X1 [K09097]
- pbx1a (127441403): pre-B-cell leukemia homeobox 1a isoform X1 [K09355]
- 127442439: pre-B-cell leukemia transcription factor 1 isoform X1 [K09355]
- 127445906: pre-B-cell leukemia transcription factor 1-like isoform X1 [K09355]
- 127448679: pre-B-cell leukemia transcription factor 1-like isoform X1 [K09355]
- 127414935: CCAAT/enhancer-binding protein beta-like [K10048]
- 127424262: CCAAT/enhancer-binding protein beta-like [K10048]
- ch25hl1.1 (127416828): cholesterol 25-hydroxylase-like protein 1, member 1 [K10223; EC 1.14.99.38]
- ch25hl1.2 (127416829): LOW QUALITY PROTEIN: cholesterol 25-hydroxylase-like protein 1, member 2 [K10223; EC 1.14.99.38]
- ch25hl3 (127421892): cholesterol 25-hydroxylase-like protein [K10223; EC 1.14.99.38]
- 127422948: cholesterol 25-hydroxylase-like protein [K10223; EC 1.14.99.38]
- 127427190: cholesterol 25-hydroxylase-like protein isoform X1 [K10223; EC 1.14.99.38]
- 127428724: cholesterol 25-hydroxylase-like protein 2 [K10223; EC 1.14.99.38]
- 127430788: cholesterol 25-hydroxylase-like protein 2 [K10223; EC 1.14.99.38]
- 127411932: NAD-dependent protein deacetylase sirtuin-1-like [K11411; EC 2.3.1.286]
- 127414368: NAD-dependent protein deacetylase sirtuin-1-like [K11411; EC 2.3.1.286]
- 127442703: prostaglandin G/H synthase 2-like [K11987; EC 1.14.99.1]
- ptgs2b (127456664): prostaglandin G/H synthase 2 [K11987; EC 1.14.99.1]
- 127418670: serine/threonine-protein kinase Sgk1-like isoform X1 [K13302; EC 2.7.11.1]
- sgk1 (127420563): serine/threonine-protein kinase Sgk1 isoform X1 [K13302; EC 2.7.11.1]
- 127421493: serine/threonine-protein kinase Sgk1-like [K13302; EC 2.7.11.1]
- 127425664: serine/threonine-protein kinase Sgk1-like [K13302; EC 2.7.11.1]
- sgk2b (127452876): serine/threonine-protein kinase Sgk2b isoform X1 [K13302; EC 2.7.11.1]
- 127453719: serine/threonine-protein kinase Sgk1-like isoform X1 [K13302; EC 2.7.11.1]
- 127422282: transforming growth factor beta-1 [K13375]
- 127428507: transforming growth factor beta-1 [K13375]
- 127429503: transforming growth factor beta-1 [K13375]
- 127430733: transforming growth factor beta-1 [K13375]
- 127412608: probable phospholipid-transporting ATPase IA isoform X1 [K14802; EC 7.6.2.1]
- 127417775: probable phospholipid-transporting ATPase IA isoform X1 [K14802; EC 7.6.2.1]
- 127431439: phospholipid-transporting ATPase IB-like isoform X1 [K14802; EC 7.6.2.1]
- 127434415: phospholipid-transporting ATPase IB-like isoform X1 [K14802; EC 7.6.2.1]
- 127438355: 85/88 kDa calcium-independent phospholipase A2-like isoform X1 [K16343; EC 3.1.1.4]
- pla2g6 (127438939): 85/88 kDa calcium-independent phospholipase A2 isoform X1 [K16343; EC 3.1.1.4]
- 127409861: thrombospondin-1-like [K16857]
- 127416379: thrombospondin-1-like [K16857]
- 127409785: lactadherin-like isoform X1 [K17253]
- 127436014: EGF-like repeat and discoidin I-like domain-containing protein 3 isoform X1 [K17253]
- mfge8b (127437394): milk fat globule EGF and factor V/VIII domain containing b [K17253]
- mfge8a (127443490): milk fat globule EGF and factor V/VIII domain containing a isoform X1 [K17253]
- 127418752: nuclear factor of activated T-cells, cytoplasmic 2-like isoform X1 [K17332]
- 127419983: nuclear factor of activated T-cells, cytoplasmic 2-like [K17332]
- 127446541: nuclear factor of activated T-cells, cytoplasmic 2-like [K17332]
- 127448955: nuclear factor of activated T-cells, cytoplasmic 2-like [K17332]
- 127416131: nuclear factor of activated T-cells, cytoplasmic 3-like isoform X1 [K17333]
- 127436285: nuclear factor of activated T-cells, cytoplasmic 3-like isoform X1 [K17333]
- 127437451: nuclear factor of activated T-cells, cytoplasmic 3-like isoform X1 [K17333]
- 127444647: nuclear factor of activated T-cells, cytoplasmic 3-like [K17333]
- nfatc4 (127441276): nuclear factor of activated T-cells, cytoplasmic 4 isoform X1 [K17334]
- 127442571: nuclear factor of activated T-cells, cytoplasmic 4-like isoform X1 [K17334]
- 127409611: DNA (cytosine-5)-methyltransferase 3A-like isoform X1 [K17398; EC 2.1.1.37]
- 127411308: DNA (cytosine-5)-methyltransferase 3A-like isoform X1 [K17398; EC 2.1.1.37]
- 127415640: DNA (cytosine-5)-methyltransferase 3A-like isoform X1 [K17398; EC 2.1.1.37]
- 127455032: DNA (cytosine-5)-methyltransferase 3A-like isoform X1 [K17398; EC 2.1.1.37]
- stab2 (127435479): stabilin-2 [K19013]
- 127436287: anoctamin-5-like isoform X1 [K19480]
- ano5a (127437230): anoctamin-5 [K19480]
- ano5b (127443709): anoctamin-5b [K19480]
- 127454826: anoctamin-5-like isoform X1 [K19480]
- 127436323: anoctamin-3-like [K19498]
- 127437228: anoctamin-3-like isoform X1 [K19498]
- 127435173: anoctamin-6-like [K19500]
- 127436510: anoctamin-6-like isoform X1 [K19500]
- 127418991: anoctamin-7-like isoform X1 [K19501]
- 127421988: anoctamin-7-like [K19501]
- ano7 (127430195): anoctamin-7 [K19501]
- 127411593: anoctamin-9-like [K19503]
- 127437229: anoctamin-9 [K19503]
- ano9b (127443731): anoctamin-9 isoform X1 [K19503]
- si:ch211-266g18.9 (127411020): vacuolar protein sorting-associated protein 3 [K20177]
- 127446615: vacuolar protein sorting-associated protein 3 [K20177]
- tgfbrap1 (127449223): vacuolar protein sorting-associated protein 3 [K20177]
- vps8 (127443683): vacuolar protein sorting-associated protein 8 [K20178]
- 127416459: vacuolar protein sorting-associated protein 18 homolog [K20181]
- 127429113: hepatitis A virus cellular receptor 1 homolog isoform X1 [K20413]
- gulp1b (127445852): PTB domain-containing engulfment adapter protein 1 isoform X1 [K23285]
- gulp1a (127447329): PTB domain-containing engulfment adapter protein 1 isoform X1 [K23285]
- 127415052: lysosomal amino acid transporter 1 homolog [K23678]
- 127423936: lysosomal amino acid transporter 1 homolog [K23678]
- 127417252: multiple epidermal growth factor-like domains protein 11 [K24068]
- megf10 (127432442): multiple epidermal growth factor-like domains protein 10 isoform X1 [K24068]
- 127433362: multiple epidermal growth factor-like domains protein 10 isoform X1 [K24068]
- 127455990: multiple epidermal growth factor-like domains protein 11 [K24068]
- scarf1 (127422193): scavenger receptor class F member 1 [K24318]
- 127430089: scavenger receptor class F member 1-like isoform X1 [K24318]
- 127419490: XK-related protein 7-like isoform X1 [K26811]
- 127420117: XK-related protein 7-like [K26811]
- 127442363: XK-related protein 4-like [K26811]
- 127413247: phospholipid-transporting ATPase IG-like isoform X1 [K26934; EC 7.6.2.1]
- 127417767: phospholipid-transporting ATPase IG-like isoform X1 [K26934; EC 7.6.2.1]
- 127438127: phospholipid-transporting ATPase IF-like isoform X1 [K26934; EC 7.6.2.1]
- 127438668: phospholipid-transporting ATPase IF-like isoform X1 [K26934; EC 7.6.2.1]
- atp11a (127444434): phospholipid-transporting ATPase IH isoform X1 [K26934; EC 7.6.2.1]
- 127445524: phospholipid-transporting ATPase IH-like isoform X1 [K26934; EC 7.6.2.1]
- cdc50ab (127410122): transmembrane protein 30Ab [K26935]
- 127455108: cell cycle control protein 50B-like [K26935]
